Regulon: OPUNC03G29370 targets
Species: Oryza punctata
Database: PlantRegMap
Method: promoter scan with the factor's binding motif, no further support

Genes with the motif in their promoter (178):
EPlOPUG00000000531, EPlOPUG00000000565, EPlOPUG00000000780, EPlOPUG00000001071, EPlOPUG00000001135, EPlOPUG00000001193, EPlOPUG00000001217, EPlOPUG00000001993, EPlOPUG00000002023, EPlOPUG00000002079, EPlOPUG00000002080, EPlOPUG00000002993, EPlOPUG00000003205, EPlOPUG00000003678, EPlOPUG00000003778, EPlOPUG00000003837, EPlOPUG00000004345, EPlOPUG00000004519, EPlOPUG00000004756, EPlOPUG00000004763, EPlOPUG00000004797, EPlOPUG00000004989, OPUNC01G05660, OPUNC01G13230, OPUNC01G13590,
OPUNC01G20320, OPUNC01G26970, OPUNC01G28010, OPUNC01G30870, OPUNC01G33750, OPUNC01G36550, OPUNC01G41020, OPUNC01G41840, OPUNC01G42110, OPUNC01G42510, OPUNC01G43720, OPUNC02G00990, OPUNC02G05250, OPUNC02G05270, OPUNC02G07020, OPUNC02G10880, OPUNC02G12550, OPUNC02G13740, OPUNC02G14870, OPUNC02G19000, OPUNC02G19430, OPUNC02G20870, OPUNC02G22980, OPUNC02G23360, OPUNC02G24340,
OPUNC02G26400, OPUNC02G26540, OPUNC02G26550, OPUNC02G29790, OPUNC02G30350, OPUNC02G31040, OPUNC02G34910, OPUNC02G35620, OPUNC03G09210, OPUNC03G12900, OPUNC03G16830, OPUNC03G17240, OPUNC03G18930, OPUNC03G25470, OPUNC03G31050, OPUNC03G31060, OPUNC03G35140, OPUNC03G35860, OPUNC03G36160, OPUNC03G36450, OPUNC03G37430, OPUNC04G00710, OPUNC04G00730, OPUNC04G04640, OPUNC04G04750,
OPUNC04G04820, OPUNC04G05040, OPUNC04G05540, OPUNC04G12040, OPUNC04G19180, OPUNC04G21110, OPUNC04G22820, OPUNC04G28550, OPUNC05G02500, OPUNC05G02980, OPUNC05G07790, OPUNC05G08370, OPUNC05G09190, OPUNC05G16070, OPUNC05G16770, OPUNC06G02120, OPUNC06G03480, OPUNC06G03780, OPUNC06G08690, OPUNC06G11600, OPUNC06G13770, OPUNC06G14130, OPUNC06G16190, OPUNC06G17170, OPUNC06G17560,
OPUNC06G19990, OPUNC06G22230, OPUNC06G23810, OPUNC06G23960, OPUNC06G25590, OPUNC07G00030, OPUNC07G00600, OPUNC07G01350, OPUNC07G02490, OPUNC07G05550, OPUNC07G10210, OPUNC07G14380, OPUNC07G14470, OPUNC07G21340, OPUNC07G22910, OPUNC07G24640, OPUNC08G01710, OPUNC08G05470, OPUNC08G06700, OPUNC08G07080, OPUNC08G07790, OPUNC08G08000, OPUNC08G10540, OPUNC08G11930, OPUNC08G12530,
OPUNC08G12710, OPUNC08G12730, OPUNC08G13040, OPUNC08G14130, OPUNC08G15350, OPUNC08G15870, OPUNC08G19770, OPUNC08G21590, OPUNC09G03600, OPUNC09G04130, OPUNC09G05720, OPUNC09G06970, OPUNC09G08390, OPUNC09G12960, OPUNC09G14090, OPUNC09G18260, OPUNC10G04160, OPUNC10G04700, OPUNC10G05710, OPUNC10G06360, OPUNC10G06570, OPUNC10G08060, OPUNC10G08110, OPUNC10G08560, OPUNC10G10690,
OPUNC10G14330, OPUNC10G15630, OPUNC10G17000, OPUNC10G17380, OPUNC11G01190, OPUNC11G01660, OPUNC11G04690, OPUNC11G08350, OPUNC11G09110, OPUNC11G14200, OPUNC11G16910, OPUNC11G17550, OPUNC11G18590, OPUNC11G19270, OPUNC12G01210, OPUNC12G03090, OPUNC12G04930, OPUNC12G05840, OPUNC12G06570, OPUNC12G06950, OPUNC12G11270, OPUNC12G12490, OPUNC12G14420, OPUNC12G15400, OPUNC12G15470,
OPUNC12G15480, OPUNC12G18580, OPUNC12G18610
